Heme A biosynthesis in Litoreibacter meonggei

Class: Porphyrin-containing compound metabolism. Proteins placed by automatic annotation (unreviewed entries).

Sub-pathway: heme A from heme O
Step 1 of 1: heme a synthase (EC 1.17.99.9). Genes: ctaA (BCF46_2692, A0A497VRX3)
  Fe(II)-heme o + 2 A + H2O = Fe(II)-heme a + 2 AH2 [RHEA:63388]
